Adenosylcobalamin biosynthesis in Hoeflea phototrophica DFL-43

Class: Cofactor biosynthesis. Proteins placed by automatic annotation (unreviewed entries).

Sub-pathway: cob(II)yrinate a,c-diamide from precorrin-2 (aerobic route)
Step 9 of 10: hydrogenobyrinic acid a,c-diamide synthase (glutamine-hydrolyzing) (EC 6.3.5.9). Genes: cobB (HPDFL43_12478, A9DBR6)
  hydrogenobyrinate + 2 L-glutamine + 2 ATP + 2 H2O = hydrogenobyrinate a,c-diamide + 2 L-glutamate + 2 ADP + 2 phosphate + 2 H(+) [RHEA:12544]

Sub-pathway: cob(II)yrinate a,c-diamide from sirohydrochlorin (anaerobic route)
Step 6 of 10: cobalt-precorrin-5B (C(1))-methyltransferase (EC 2.1.1.195). Genes: cbiD (HPDFL43_12488, A9DBS3)
  Co-precorrin-5B + S-adenosyl-L-methionine = Co-precorrin-6A + S-adenosyl-L-homocysteine [RHEA:26285]

Sub-pathway: adenosylcobalamin from cob(II)yrinate a,c-diamide
Step 2 of 7: corrinoid adenosyltransferase (EC 2.5.1.17). Genes: HPDFL43_16801 (A9D7V7), HPDFL43_12573 (A9DBV7)
  2 cob(II)yrinate a,c diamide + reduced [electron-transfer flavoprotein] + 2 ATP = 2 adenosylcob(III)yrinate a,c-diamide + 2 triphosphate + oxidized [electron-transfer flavoprotein] + 3 H(+) [RHEA:11528]
  2 cob(II)alamin + reduced [electron-transfer flavoprotein] + 2 ATP = 2 adenosylcob(III)alamin + 2 triphosphate + oxidized [electron-transfer flavoprotein] + 3 H(+) [RHEA:28671]
Step 5 of 7: adenosylcobinamide-phosphate guanylyltransferase (EC 2.7.7.62); adenosylcobinamide kinase (EC 2.7.1.156). Genes: HPDFL43_12593 (A9DBW3)
  adenosylcob(III)inamide phosphate + GTP + H(+) = adenosylcob(III)inamide-GDP + diphosphate [RHEA:22712]
  adenosylcob(III)inamide + ATP = adenosylcob(III)inamide phosphate + ADP + H(+) [RHEA:15769]
  adenosylcob(III)inamide + GTP = adenosylcob(III)inamide phosphate + GDP + H(+) [RHEA:15765]
Step 7 of 7: adenosylcobinamide-GDP ribazoletransferase (EC 2.7.8.26). Genes: cobS (HPDFL43_10207, A9D6V3)
  alpha-ribazole + adenosylcob(III)inamide-GDP = adenosylcob(III)alamin + GMP + H(+) [RHEA:16049]
  alpha-ribazole 5'-phosphate + adenosylcob(III)inamide-GDP = adenosylcob(III)alamin 5'-phosphate + GMP + H(+) [RHEA:23560]

Not placed at a step:
Member: threonine-phosphate decarboxylase (EC 4.1.1.81). Genes: HPDFL43_12473 (A9DBR3)
  O-phospho-L-threonine + H(+) = (R)-1-aminopropan-2-yl phosphate + CO2 [RHEA:11492]
Other members. Genes: cobD (HPDFL43_12468, A9DBR0), HPDFL43_12493 (A9DBS7), HPDFL43_12498 (A9DBT1), HPDFL43_12503 (A9DBT4), HPDFL43_12508 (A9DBT7), HPDFL43_12513 (A9DBT9), HPDFL43_12518 (A9DBU3), cobQ (HPDFL43_12608, A9DBW9)
